TCA cycle in Mycobacterium ulcerans Agy99

Genome GCF_000013925.1 (Actinomycetota); 11 of 16 orthologous groups present.

- GltA, Citrate synthase (COG0372; EC 2.3.3.16): MUL_RS01685 (WP_011738618.1, 431 aa), MUL_RS13135 (WP_011740455.1, 377 aa)
- AcnA, Aconitase A (COG1048; EC 4.2.1.3): MUL_RS07975 (WP_011739626.1, 939 aa)
- IcdM, Isocitrate dehydrogenase (COG2838; EC 1.1.1.42): MUL_RS25500 (WP_011742417.1, 745 aa)
- LeuB, Isocitrate dehydrogenase (COG0473; EC 1.1.1.42): MUL_RS10375 (WP_011740024.1, 339 aa)
- SucA, 2-oxoglutarate dehydrogenase complex, dehydrogenase (E1) component (COG0567; EC 1.2.4.2): MUL_RS23315 (WP_011742065.1, 1238 aa)
- SucD, Succinyl-CoA synthetase, alpha subunit (COG0074; EC 6.2.1.5): MUL_RS24420 (WP_011742244.1, 300 aa)
- SucC, Succinyl-CoA synthetase, beta subunit (COG0045; EC 6.2.1.5): MUL_RS24425 (WP_011742245.1, 387 aa)
- SdhA, Succinate dehydrogenase, flavoprotein subunit (COG1053; EC 1.3.5.1): MUL_RS02165 (WP_011738695.1, 584 aa), MUL_RS02185 (WP_071498006.1, 537 aa), MUL_RS06385 (WP_011739373.1, 642 aa), MUL_RS07395 (WP_011739536.1, 584 aa), MUL_RS15960 (WP_071498308.1, 493 aa), MUL_RS21295 (WP_011741748.1, 564 aa), MUL_RS25310 (WP_011742383.1, 537 aa)
- SdhB/FrdB, Succinate dehydrogenase, Fe-S protein subunit (COG0479; EC 1.3.5.1): MUL_RS06380 (WP_011739372.1, 248 aa), MUL_RS07400 (WP_071498037.1, 270 aa)
- FumC, Fumarase hydratase, class II (COG0114; EC 4.2.1.2): MUL_RS01340 (WP_011738559.1, 476 aa)
- Mdh, Malate dehydrogenase (COG0039; EC 1.1.1.37): MUL_RS23335 (WP_011742069.1, 329 aa)
Not found in this genome: AcnB (COG1049), Icd (COG0538), TtdA (COG1951), FumA (COG1838), AllD (COG2055)
